A KEGG organism pathway
Organism: Vibrio sp. EJY3 (Prokaryotes > Bacteria > other Gammaproteobacteria > Vibrio)
Genes are placed on KEGG's reference pathway by orthology. The organism may not use every step.

## Reaction sequence 1 (genes listed for only part of it)
Step 1: Sulfur-carrier protein => Adenylyl-[sulfur-carrier protein]. Sulfur-carrier protein + ATP <=> Adenylyl-[sulfur-carrier protein] + Diphosphate (R07459, EC 2.7.7.73). Catalysed by sulfur carrier protein ThiS adenylyltransferase: VEJY3_15240.
Step 2: Adenylyl-[sulfur-carrier protein] => Thiocarboxy-[sulfur-carrier protein]. [Enzyme]-S-sulfanylcysteine + Adenylyl-[sulfur-carrier protein] + Reduced acceptor <=> AMP + Thiocarboxy-[sulfur-carrier protein] + [Enzyme]-cysteine + Acceptor (R07461, EC 2.8.1.4). Catalysed by tRNA uracil 4-sulfurtransferase: VEJY3_03185.
Step 3: New starting compound: L-Tyrosine => Iminoglycine. L-Tyrosine + S-Adenosyl-L-methionine + Reduced acceptor <=> Iminoglycine + 4-Cresol + 5'-Deoxyadenosine + L-Methionine + Acceptor (R10246, EC 4.1.99.19). Catalysed by 2-iminoacetate synthase: thiH (VEJY3_15225).
Step 4: 1-Deoxy-D-xylulose 5-phosphate + Iminoglycine + Thiocarboxy-[sulfur-carrier protein] => 2-[(2R,5Z)-2-Carboxy-4-methylthiazol-5(2H)-ylidene]ethyl phosphate. 1-Deoxy-D-xylulose 5-phosphate + Iminoglycine + Thiocarboxy-[sulfur-carrier protein] <=> 2-[(2R,5Z)-2-Carboxy-4-methylthiazol-5(2H)-ylidene]ethyl phosphate + Sulfur-carrier protein + 2 H2O (R10247, EC 2.8.1.10). Catalysed by thiazole synthase: thiG (VEJY3_15230).
Step 5: 2-[(2R,5Z)-2-Carboxy-4-methylthiazol-5(2H)-ylidene]ethyl phosphate => 2-(2-Carboxy-4-methylthiazol-5-yl)ethyl phosphate. Reaction R09977. No gene is listed for this step.
Step 6: New starting compound: Aminoimidazole ribotide => 4-Amino-2-methyl-5-(phosphooxymethyl)pyrimidine. Aminoimidazole ribotide + S-Adenosyl-L-methionine <=> 4-Amino-2-methyl-5-(phosphooxymethyl)pyrimidine + 5'-Deoxyadenosine + L-Methionine + Formate + CO (R03472, EC 4.1.99.17). Catalysed by phosphomethylpyrimidine synthase: VEJY3_15250.
Step 7: 4-Amino-2-methyl-5-(phosphooxymethyl)pyrimidine => 4-Amino-5-hydroxymethyl-2-methylpyrimidine diphosphate. ATP + 4-Amino-2-methyl-5-(phosphooxymethyl)pyrimidine <=> ADP + 4-Amino-5-hydroxymethyl-2-methylpyrimidine diphosphate (R04509, EC 2.7.4.7). Catalysed by hydroxymethylpyrimidine/phosphomethylpyrimidine kinase: VEJY3_16211.
Step 8: 4-Amino-5-hydroxymethyl-2-methylpyrimidine diphosphate + 2-(2-Carboxy-4-methylthiazol-5-yl)ethyl phosphate => Thiamin monophosphate. 4-Amino-5-hydroxymethyl-2-methylpyrimidine diphosphate + 2-(2-Carboxy-4-methylthiazol-5-yl)ethyl phosphate <=> Thiamin monophosphate + Diphosphate + CO2 (R10712, EC 2.5.1.3). Catalysed by thiamine-phosphate pyrophosphorylase: thiE (VEJY3_15245), thiE (VEJY3_16181).
Step 9: Thiamin monophosphate => Thiamin diphosphate. ATP + Thiamin monophosphate <=> ADP + Thiamin diphosphate (R00617, EC 2.7.4.16). Catalysed by thiamine-monophosphate kinase: VEJY3_03150.

## Reaction sequence 2
Step 1: 5-(2-Hydroxyethyl)-4-methylthiazole => 4-Methyl-5-(2-phosphooxyethyl)thiazole. ATP + 5-(2-Hydroxyethyl)-4-methylthiazole <=> ADP + 4-Methyl-5-(2-phosphooxyethyl)thiazole (R04448, EC 2.7.1.50). Catalysed by hydroxyethylthiazole kinase: VEJY3_16186.
Step 2: New starting compound: 4-Amino-5-hydroxymethyl-2-methylpyrimidine => 4-Amino-2-methyl-5-(phosphooxymethyl)pyrimidine. ATP + 4-Amino-5-hydroxymethyl-2-methylpyrimidine <=> ADP + 4-Amino-2-methyl-5-(phosphooxymethyl)pyrimidine (R03471, EC 2.7.1.49). Catalysed by hydroxymethylpyrimidine/phosphomethylpyrimidine kinase: VEJY3_16211.
Step 3: 4-Amino-2-methyl-5-(phosphooxymethyl)pyrimidine => 4-Amino-5-hydroxymethyl-2-methylpyrimidine diphosphate. Reaction R04509 (VEJY3_16211), as in step 7 of reaction sequence 1.
Step 4: 4-Amino-5-hydroxymethyl-2-methylpyrimidine diphosphate + 4-Methyl-5-(2-phosphooxyethyl)thiazole => Thiamin monophosphate. 4-Amino-5-hydroxymethyl-2-methylpyrimidine diphosphate + 4-Methyl-5-(2-phosphooxyethyl)thiazole <=> Diphosphate + Thiamin monophosphate (R03223, EC 2.5.1.3). Catalysed by thiamine-phosphate pyrophosphorylase: thiE.

## Further reactions
- Thiamin monophosphate => Thiamine. Thiamin monophosphate + H2O <=> Thiamine + Orthophosphate (R02135, EC 3.1.3.1, 3.1.3.100). Catalysed by alkaline phosphatase: VEJY3_11180; ribosome biogenesis GTPase / thiamine phosphate phosphatase: VEJY3_14390, VEJY3_23741.
- Thiamin diphosphate => Thiamin monophosphate. Thiamin diphosphate + H2O <=> Thiamin monophosphate + Orthophosphate (R00615, EC 3.6.1.-). Catalysed by ribosome biogenesis GTPase / thiamine phosphate phosphatase: VEJY3_14390, VEJY3_23741.
- Thiamin diphosphate => Thiamin triphosphate. Thiamin diphosphate + ADP <=> Thiamin triphosphate + AMP (R11319, EC 2.7.4.3). Catalysed by adenylate kinase: adk (VEJY3_03735).
- Thiamine => 4-Amino-5-hydroxymethyl-2-methylpyrimidine + 5-(2-Hydroxyethyl)-4-methylthiazole. Thiamine + H2O <=> 4-Amino-5-hydroxymethyl-2-methylpyrimidine + 5-(2-Hydroxyethyl)-4-methylthiazole + H+ (R02133, EC 3.5.99.2). Catalysed by thiaminase (transcriptional activator TenA): VEJY3_16191.
- 4-Amino-5-aminomethyl-2-methylpyrimidine => 4-Amino-5-hydroxymethyl-2-methylpyrimidine. 4-Amino-5-aminomethyl-2-methylpyrimidine + H2O <=> 4-Amino-5-hydroxymethyl-2-methylpyrimidine + Ammonia (R09993, EC 3.5.99.2). Catalysed by thiaminase (transcriptional activator TenA): VEJY3_16191.
- D-Glyceraldehyde 3-phosphate + Pyruvate => 1-Deoxy-D-xylulose 5-phosphate. Pyruvate + D-Glyceraldehyde 3-phosphate <=> 1-Deoxy-D-xylulose 5-phosphate + CO2 (R05636, EC 2.2.1.7). Catalysed by 1-deoxy-D-xylulose-5-phosphate synthase: VEJY3_03160.
- [Enzyme]-cysteine + L-Cysteine => [Enzyme]-S-sulfanylcysteine. [Enzyme]-cysteine + L-Cysteine <=> [Enzyme]-S-sulfanylcysteine + L-Alanine (R07460, EC 2.8.1.7). Catalysed by cysteine desulfurase: VEJY3_02725, VEJY3_05205, VEJY3_18746.

This pathway is Thiamine metabolism - Vibrio sp. EJY3.
KEGG pathway vej00730
Class: Metabolism > Metabolism of cofactors and vitamins

## Modules complete in this genome
- Thiamine biosynthesis, prokaryotes, AIR (+ DXP/tyrosine) => TMP/TPP (M00127)
- Thiamine salvage pathway, HMP/HET => TMP (M00899)
